Coenzyme metabolism > pyridoxalphosphate biosynthesis > pyridoxal 5'-phosphate synthase complex
Marchantia polymorpha, MapMan bin assignment (MapMan store resource 538)

Identifier: 7.7.1
Parent bin: Coenzyme metabolism > pyridoxalphosphate biosynthesis
Child terms with annotated genes: Coenzyme metabolism > pyridoxalphosphate biosynthesis > pyridoxal 5'-phosphate synthase complex > synthase component (1); Coenzyme metabolism > pyridoxalphosphate biosynthesis > pyridoxal 5'-phosphate synthase complex > glutaminase component (1)

Coenzyme metabolism > pyridoxalphosphate biosynthesis > pyridoxal 5'-phosphate synthase complex > synthase component (1):
mapoly0040s0124

Coenzyme metabolism > pyridoxalphosphate biosynthesis > pyridoxal 5'-phosphate synthase complex > glutaminase component (1):
mapoly0081s0077
